# Protein homeostasis > protein quality control > smallHsp holdase chaperone activities

Organism: Oryza sativa ssp. indica
Source: MapMan bin assignment (PLAZA 5.0)

Protein homeostasis > protein quality control > smallHsp holdase chaperone activities > class-C-I protein (4):
OsR498G0305639000.01, OsR498G0305638500.01, OsR498G0100124200.01, OsR498G0100123400.01

Protein homeostasis > protein quality control > smallHsp holdase chaperone activities > class-PX protein (1):
OsR498G0612015400.01

Protein homeostasis > protein quality control > smallHsp holdase chaperone activities > class-ER protein (1):
- OsR498G0408649700.01

Protein homeostasis > protein quality control > smallHsp holdase chaperone activities > class-C-II protein (1):
- OsR498G0100286000.01

Protein homeostasis > protein quality control > smallHsp holdase chaperone activities > class-C-III protein (1):
OsR498G0204889900.01

Protein homeostasis > protein quality control > smallHsp holdase chaperone activities > class-M-I protein (2):
- OsR498G0204807700.01
- OsR498G0611870000.01

Identifier: 19.1.8
Parent bin: Protein homeostasis > protein quality control
Child terms with annotated genes: Protein homeostasis > protein quality control > smallHsp holdase chaperone activities > class-C-I protein (4); Protein homeostasis > protein quality control > smallHsp holdase chaperone activities > class-PX protein (1); Protein homeostasis > protein quality control > smallHsp holdase chaperone activities > class-ER protein (1); Protein homeostasis > protein quality control > smallHsp holdase chaperone activities > class-C-II protein (1); Protein homeostasis > protein quality control > smallHsp holdase chaperone activities > class-C-III protein (1); Protein homeostasis > protein quality control > smallHsp holdase chaperone activities > class-M-I protein (2)
